A KEGG organism pathway
Organism: Diaphorobacter ruginosibacter (Prokaryotes > Bacteria > Betaproteobacteria > Diaphorobacter)
The steps and any description are KEGG's general ones. This genome's genes are matched to them by orthology.
Only part of this genome's gene assignments is listed here.

Interactions and regulation (reference wiring, genes placed by orthology):
* Key: -> activation, -| inhibition, => induced expression, =| repressed expression, --- binding, -+- dissociation, ..> indirect effect, -/- lost interaction, ... state change.
* Cobamide coenzyme -> scpA
* Cobamide coenzyme --- meaB
* meaB --- scpA

Genes:
* scpA (H9K76_11200): methylmalonyl-CoA mutase [K01847; EC 5.4.99.2]
* meaB (H9K76_08215): GTPase [K07588; EC 3.6.5.-]
* meaB (H9K76_11195): GTPase [K07588; EC 3.6.5.-]

The pathway described above: Cobalamin transport and metabolism - Diaphorobacter ruginosibacter
KEGG pathway drg04980
Class: Organismal Systems > Digestive system
